Ribosome 30S subunit in Halovivax ruber XH-70

Genome GCF_000328525.1 (Euryarchaeota); 15 of 21 orthologous groups present.

- RpsB, Ribosomal protein S2 (COG0052): HALRU_RS08430 (WP_015300978.1, 264 aa)
- RpsC, Ribosomal protein S3 (COG0092): HALRU_RS09485 (WP_015301170.1, 314 aa)
- RpsD, Ribosomal protein S4 or related protein (COG0522): HALRU_RS08480 (WP_007704739.1, 173 aa)
- RpsE, Ribosomal protein S5 (COG0098): HALRU_RS09415 (WP_015301160.1, 217 aa)
- RpsG, Ribosomal protein S7 (COG0049): HALRU_RS02250 (WP_015299793.1, 205 aa)
- RpsH, Ribosomal protein S8 (COG0096): HALRU_RS09440 (WP_015301164.1, 130 aa)
- RpsI, Ribosomal protein S9 (COG0103): HALRU_RS08450 (WP_015300980.1, 132 aa)
- RpsJ, Ribosomal protein S10 (COG0051): HALRU_RS11735 (WP_007703032.1, 102 aa), HALRU_RS12050 (WP_015301667.1, 107 aa)
- RpsK, Ribosomal protein S11 (COG0100): HALRU_RS08475 (WP_007704742.1, 129 aa)
- RpsL, Ribosomal protein S12 (COG0048): HALRU_RS02245 (WP_007699135.1, 142 aa)
- RpsM, Ribosomal protein S13 (COG0099): HALRU_RS08485 (WP_015300983.1, 172 aa)
- RpsN, Ribosomal protein S14 (COG0199): HALRU_RS09445 (WP_007704220.1, 58 aa)
- RpsO, Ribosomal protein S15P/S13E (COG0184): HALRU_RS03995 (WP_148680425.1, 155 aa)
- RpsQ, Ribosomal protein S17 (COG0186): HALRU_RS09470 (WP_007704213.1, 149 aa)
- RpsS, Ribosomal protein S19 (COG0185): HALRU_RS09495 (WP_007704203.1, 140 aa)
Not found in this genome: RpsA (COG0539), RpsF (COG0360), RpsP (COG0228), RpsR (COG0238), RpsT (COG0268), RpsU (COG0828)
